DTMP biosynthesis via salvage pathway in Pseudideonella sakaiensis

Class: Pyrimidine metabolism. Proteins placed by automatic annotation (unreviewed entries).

Sub-pathway: dTMP from thymine
Step 1 of 2: thymidine phosphorylase (EC 2.4.2.4); pyrimidine-nucleoside phosphorylase (EC 2.4.2.2). Genes: deoA (ISF6_2087, A0A0K8P0R3)
  thymidine + phosphate = 2-deoxy-alpha-D-ribose 1-phosphate + thymine [RHEA:16037]
